Pathway: Steroid degradation - Candidatus Bathyarchaeota archaeon BA2
KEGG pathway barb00984
Organism: Candidatus Bathyarchaeota archaeon BA2 (Prokaryotes > Archaea > Bathyarchaeota > unclassified Bathyarchaeota)
Projected from a reference pathway through KEGG orthologs, so not all of it need apply to this organism.
Only part of this genome's gene assignments is listed here.
Class: Metabolism > Xenobiotics biodegradation and metabolism

Reactions
3-[(3aS,4S,5R,7aS)-5-Hydroxy-7a-methyl-1-oxooctahydro-1H-inden-4-yl]-3-oxopropanoyl-CoA => Acetyl-CoA + (3aS,4S,5R,7aS)-5-Hydroxy-7a-methyl-1-oxooctahydro-1H-indene-4-carboxyl-CoA. 3-[(3aS,4S,5R,7aS)-5-Hydroxy-7a-methyl-1-oxooctahydro-1H-inden-4-yl]-3-oxopropanoyl-CoA + CoA <=> (3aS,4S,5R,7aS)-5-Hydroxy-7a-methyl-1-oxooctahydro-1H-indene-4-carboxyl-CoA + Acetyl-CoA (R13479, EC 2.3.1.16). Catalysed by acetyl-CoA acyltransferase: AOA66_0868.
9-Carboxy-6-methyl-3,7-dioxononanoyl-CoA => Acetyl-CoA + 7-Carboxy-4-methyl-5-oxoheptanoyl-CoA. 9-Carboxy-6-methyl-3,7-dioxononanoyl-CoA + CoA <=> 7-Carboxy-4-methyl-5-oxoheptanoyl-CoA + Acetyl-CoA (R13483, EC 2.3.1.16). Catalysed by acetyl-CoA acyltransferase: AOA66_0868.
3,24-Dioxocholest-4-en-26-oyl-CoA => Propanoyl-CoA + 3-Oxochol-4-en-24-oyl-CoA. 3,24-Dioxocholest-4-en-26-oyl-CoA + CoA <=> 3-Oxochol-4-en-24-oyl-CoA + Propanoyl-CoA (R13467, EC 2.3.1.16). Catalysed by acetyl-CoA acyltransferase: AOA66_0868.
3,22-Dioxochol-4-en-24-oyl-CoA => Acetyl-CoA + 3-Oxopregnene-20-carboxyl-CoA. 3,22-Dioxochol-4-en-24-oyl-CoA + CoA <=> 3-Oxopregnene-20-carboxyl-CoA + Acetyl-CoA (R13471, EC 2.3.1.16). Catalysed by acetyl-CoA acyltransferase: AOA66_0868.
